Fatty acid activation in Corynebacterium lipophiloflavum DSM 44291
Subsystem of EMBL GEMs Corynebacterium lipophiloflavum DSM 44291, a genome-scale metabolic model of Corynebacterium lipophiloflavum DSM 44291. It holds 4 reactions and 4 genes.
The model file names no subsystems; reactions are grouped by the subsystem or pathway that their identifiers have in BiGG, VMH, KEGG or MetaCyc, so a group may be only a fragment of its pathway.

1. Fatty acid  CoA ligase  hexadecanoate (FACOAL160), EC 6.2.1.3
   ATP + Coenzyme A + Hexadecanoate (n-C16:0) => AMP + Palmitoyl-CoA (n-C16:0CoA) + Diphosphate  (cytosol)
   Genes: WP_006839309.1 or WP_006839347.1 or WP_006839771.1 or WP_006839822.1

2. Fatty acid  CoA ligase  hexadecenoate (FACOAL161)
   ATP + Coenzyme A + Hexadecenoate (n-C16:1) => AMP + Hexadecenoyl-CoA (n-C16:1CoA) + Diphosphate  (cytosol)
   Genes: WP_006839347.1 or WP_006839771.1 or WP_006839822.1

3. Fatty acid  CoA ligase  octadecanoate (FACOAL180), EC 6.2.1.3
   ATP + Coenzyme A + Octadecanoate (n-C18:0) => AMP + Diphosphate + Stearoyl-CoA (n-C18:0CoA)  (cytosol)
   Genes: WP_006839822.1

4. Fatty acid  CoA ligase  octadecenoate (FACOAL181)
   ATP + Coenzyme A + Octadecenoate (n-C18:1) => AMP + Octadecenoyl-CoA (n-C18:1CoA) + Diphosphate  (cytosol)
   Genes: WP_006839347.1 or WP_006839771.1 or WP_006839822.1

Genes: WP_006839309.1, WP_006839347.1, WP_006839771.1, WP_006839822.1